# SPATA3
Organism: Homo sapiens
Evidence: text mining, prediction, high-throughput screens or automatic expansion of pathway diagrams; not curated as such by hand
Identifier: Q8NHX4
Protein name: Spermatogenesis-associated protein 3

Text-mined or predicted regulation:
Transcription factors without a cited paper, each regulates transcription of SPATA3: CEBPA, CTCF, EGR1, ESR1, ETS1, HNF4A, TFAP2C [PAZAR, DoRothEA confidence D]; MYC [ENCODE-proximal]